Organism: Arabidopsis lyrata
Source: AlyrataCyc enzyme list, placed on PMN pathways by enzyme name (computationally predicted pathway/genome database)

Steps:
1. chorismate => prephenate (EC 5.4.99.5)
   enzyme: chorismate mutase, encoded by AL6G21440, AL2G28480, AL5G19120
2. prephenate + L-glutamate <=> L-arogenate + 2-oxoglutarate (EC 2.6.1.79)
   no enzyme is linked to this step in the database
3. H+ + L-arogenate => CO2 + H2O + L-phenylalanine (EC 4.2.1.91)
   enzyme: arogenate dehydratase, encoded by AL3G18990, AL5G22920, AL6G10290, AL6G33660, AL3G15970, AL2G33540, AL1G22980, AL4G22440, AL4G33180, AL8G36580, AL8G20720, AL7G12420

Genes (15): AL6G21440, AL2G28480, AL5G19120, AL3G18990, AL5G22920, AL6G10290, AL6G33660, AL3G15970, AL2G33540, AL1G22980, AL4G22440, AL4G33180, AL8G36580, AL8G20720, AL7G12420

This is the pathway L-phenylalanine biosynthesis II

Identifier: PWY-3462
Pathway class: L-phenylalanine Biosynthesis
Part of: superpathway of L-phenylalanine and L-tyrosine biosynthesis
Evidence in the reference record: computational

Summary (from the reference record of this pathway):
The three aromatic amino acids, tryptophan, tyrosine, and phenylalanine, derived from the common precursor chorismate, are not only constituents of proteins but also precursors of many secondary metabolites found in plants. There are two possible routes to synthesize phenylalanine from the intermediate prephenate: via arogenate by the activity of prephenate aminotransferase or via phenylpyruvate by the activity of prephenate dehydratase. The phenylpyruvate route has been confirmed in many microorganisms including E.coli and yeast. However, compiling evidence suggests that many plants employ the arogenate route. There is so far no evidence for the phenylpyruvate route in plants. Prephenate dehydratase has never been detected in any plants. Yet, the two alternative routes have been reported co-exist in many microorganisms. Arogenate is the branch-point and the immediate precursor for the synthesis of both tyrosine and phenylalanine. Arogenate dehydratase is the key enzyme channeling arogenate towards phenylalanine synthesis. Its activity is strongly feedback inhibited by phenylalanine.
